Thiamine diphosphate biosynthesis in Paenibacillus swuensis

Class: Cofactor biosynthesis. Proteins placed by automatic annotation (unreviewed entries).

Sub-pathway: thiamine phosphate from 4-amino-2-methyl-5-diphosphomethylpyrimidine and 4-methyl-5-(2-phosphoethyl)-thiazole
Step 1 of 1: thiamine phosphate synthase (EC 2.5.1.3). Genes: thiE (SY83_08600, A0A172THI7)
  2-(2-carboxy-4-methylthiazol-5-yl)ethyl phosphate + 4-amino-2-methyl-5-(diphosphooxymethyl)pyrimidine + 2 H(+) = thiamine phosphate + CO2 + diphosphate [RHEA:47848]
  4-methyl-5-(2-phosphooxyethyl)-thiazole + 4-amino-2-methyl-5-(diphosphooxymethyl)pyrimidine + H(+) = thiamine phosphate + diphosphate [RHEA:22328]
  2-[(2R,5Z)-2-carboxy-4-methylthiazol-5(2H)-ylidene]ethyl phosphate + 4-amino-2-methyl-5-(diphosphooxymethyl)pyrimidine + 2 H(+) = thiamine phosphate + CO2 + diphosphate [RHEA:47844]

Not placed at a step:
Member: glycine oxidase (EC 1.4.3.19). Genes: SY83_08620 (A0A172TH38)
  glycine + O2 + H2O = glyoxylate + H2O2 + NH4(+) [RHEA:11532]
Member: tRNA uracil 4-sulfurtransferase (EC 2.8.1.4). Genes: thiI (SY83_14875, A0A172TJX8)
  [ThiI sulfur-carrier protein]-S-sulfanyl-L-cysteine + a uridine in tRNA + 2 reduced [2Fe-2S]-[ferredoxin] + ATP + H(+) = [ThiI sulfur-carrier protein]-L-cysteine + a 4-thiouridine in tRNA + 2 oxidized [2Fe-2S]-[ferredoxin] + AMP + diphosphate [RHEA:24176]
  [ThiS sulfur-carrier protein]-C-terminal Gly-Gly-AMP + S-sulfanyl-L-cysteinyl-[cysteine desulfurase] + AH2 = [ThiS sulfur-carrier protein]-C-terminal-Gly-aminoethanethioate + L-cysteinyl-[cysteine desulfurase] + A + AMP + 2 H(+) [RHEA:43340]
Member: phosphomethylpyrimidine synthase (EC 4.1.99.17). Genes: thiC (SY83_08630, A0A172TH14)
  5-amino-1-(5-phospho-beta-D-ribosyl)imidazole + S-adenosyl-L-methionine = 4-amino-2-methyl-5-(phosphooxymethyl)pyrimidine + CO + 5'-deoxyadenosine + formate + L-methionine + 3 H(+) [RHEA:24840]
Member: thiazole synthase (EC 2.8.1.10). Genes: thiG (SY83_08610, A0A172TPA0)
  [ThiS sulfur-carrier protein]-C-terminal-Gly-aminoethanethioate + 2-iminoacetate + 1-deoxy-D-xylulose 5-phosphate = [ThiS sulfur-carrier protein]-C-terminal Gly-Gly + 2-[(2R,5Z)-2-carboxy-4-methylthiazol-5(2H)-ylidene]ethyl phosphate + 2 H2O + H(+) [RHEA:26297]
